# Cytoskeleton organisation > plastid movement > actin stability factor (PMI1)

Organism: Chenopodium quinoa
Source: MapMan bin assignment (MapMan store resource 546)

Genes assigned to this bin (2):
- aur62024103-ra
- aur62035163-ra

Identifier: 20.5.4
Parent bin: Cytoskeleton organisation > plastid movement
